Lipoic acid metabolism - Athalassotoga saccharophila
KEGG pathway asac00785
Organism: Athalassotoga saccharophila (Prokaryotes > Bacteria > Thermotogota > Athalassotoga)
Genes are placed on KEGG's reference pathway by orthology. The organism may not use every step.
Class: Metabolism > Metabolism of cofactors and vitamins

Glycine cleavage system (module M00621, complete in this genome):
Step 1: Glycine + Lipoylprotein <=> [Protein]-S8-aminomethyldihydrolipoyllysine + CO2 (R03425, EC 1.4.4.2). Catalysed by glycine cleavage system P protein (glycine dehydrogenase) subunit 1: ATHSA_1154; glycine cleavage system P protein (glycine dehydrogenase) subunit 2: ATHSA_1153.
Step 2: [Protein]-S8-aminomethyldihydrolipoyllysine + Tetrahydrofolate <=> Dihydrolipoylprotein + 5,10-Methylenetetrahydrofolate + Ammonia (R04125, EC 2.1.2.10). Catalysed by glycine cleavage system T protein (aminomethyltransferase): ATHSA_1156.
Step 3: Dihydrolipoylprotein <=> Lipoylprotein. Dihydrolipoylprotein + NAD+ <=> Lipoylprotein + NADH + H+ (R03815, EC 1.8.1.4). Catalysed by dihydrolipoyl dehydrogenase: ATHSA_0325, ATHSA_0345, ATHSA_1967.
Step 4: From the substrate of step 2: Glycine + Tetrahydrofolate => Ammonia + 5,10-Methylenetetrahydrofolate. Glycine + Tetrahydrofolate + NAD+ <=> 5,10-Methylenetetrahydrofolate + Ammonia + CO2 + NADH + H+ (R01221, EC 1.4.1.27). Catalysed by glycine cleavage system P protein (glycine dehydrogenase) subunit 1: ATHSA_1154; glycine cleavage system P protein (glycine dehydrogenase) subunit 2: ATHSA_1153; dihydrolipoyl dehydrogenase: ATHSA_0325, ATHSA_0345, ATHSA_1967; glycine cleavage system T protein (aminomethyltransferase): ATHSA_1156; glycine cleavage system H protein: ATHSA_1155.

Further reactions:
  Octanoyl-[acp] => [Glycine cleavage system H]-N6-octanoyl-L-lysine. Octanoyl-[acp] + Glycine cleavage system H <=> [Glycine cleavage system H]-N6-octanoyl-L-lysine + Acyl-carrier protein (R12428, EC 2.3.1.181). Catalysed by lipoyl(octanoyl) transferase: ATHSA_0024.
  Enzyme N6-(dihydrolipoyl)lysine <=> Enzyme N6-(lipoyl)lysine. Enzyme N6-(dihydrolipoyl)lysine + NAD+ <=> Enzyme N6-(lipoyl)lysine + NADH + H+ (R07618, EC 1.8.1.4). Catalysed by dihydrolipoyl dehydrogenase: ATHSA_0325, ATHSA_0345, ATHSA_1967.
  [Glycine cleavage system H]-N6-octanoyl-L-lysine <=> Dihydrolipoylprotein (R12691). Catalysed by lipoyl synthase: ATHSA_1043; lipoyl synthase: ATHSA_0516.

Modules complete in this genome:
  Glycine cleavage system (M00621)
  Pyruvate oxidation, pyruvate => acetyl-CoA (M00307)
